Glutathione metabolism - Lonsdalea britannica
KEGG pathway lbq00480
Organism: Lonsdalea britannica (Prokaryotes > Bacteria > Enterobacteria > Lonsdalea)
Derived from the reference map by orthology, which does not show that the pathway is active here.
Class: Metabolism > Metabolism of other amino acids

Glutathione biosynthesis, glutamate => glutathione (module M00118, complete in this genome):
1) L-Glutamate => gamma-L-Glutamyl-L-cysteine. ATP + L-Glutamate + L-Cysteine <=> ADP + Orthophosphate + gamma-L-Glutamyl-L-cysteine (R00894, EC 6.3.2.2). Catalysed by glutamate---cysteine ligase: CKQ53_01090.
2) gamma-L-Glutamyl-L-cysteine => Glutathione. ATP + gamma-L-Glutamyl-L-cysteine + Glycine <=> ADP + Orthophosphate + Glutathione (R00497, EC 6.3.2.3). Catalysed by glutathione synthase: CKQ53_02965.

Further reactions:
  5-Oxoproline => L-Glutamate. ATP + 5-Oxoproline + 2 H2O <=> ADP + Orthophosphate + L-Glutamate (R00251, EC 3.5.2.9). Catalysed by 5-oxoprolinase (ATP-hydrolysing) subunit A: CKQ53_05235, CKQ53_10525, CKQ53_16140; 5-oxoprolinase (ATP-hydrolysing) subunit B: CKQ53_05210, CKQ53_10515; 5-oxoprolinase (ATP-hydrolysing) subunit C: CKQ53_05215, CKQ53_10520.
  NADPH + Glutathione disulfide => NADP+ + Glutathione. 2 Glutathione + NADP+ <=> Glutathione disulfide + NADPH + H+ (R00115, EC 1.8.1.7). Catalysed by glutathione reductase (NADPH): CKQ53_05420.
  Glutathione => Cys-Gly + L-Glutamate. Glutathione + H2O <=> Cys-Gly + L-Glutamate (R00494, EC 3.4.19.13). Catalysed by gamma-glutamyltranspeptidase / glutathione hydrolase: CKQ53_16090, ggt (CKQ53_16665).
  Cys-Gly => Glycine + L-Cysteine. Cys-Gly + H2O <=> L-Cysteine + Glycine (R00899, EC 3.4.11.1, 3.4.11.2, 3.4.11.23, 3.4.13.-). Catalysed by leucyl aminopeptidase: CKQ53_07010; aminopeptidase N: CKQ53_12390; dipeptidase D: CKQ53_01430; PepB aminopeptidase: CKQ53_17755.
  Glutathione + L-Amino acid => (5-L-Glutamyl)-L-amino acid + Cys-Gly. Glutathione + L-Amino acid <=> Cys-Gly + (5-L-Glutamyl)-L-amino acid (R01262, EC 2.3.2.2). Catalysed by gamma-glutamyltranspeptidase / glutathione hydrolase: CKQ53_16090, ggt.
  RX + Glutathione => R-S-Glutathione. RX + Glutathione <=> Halide + R-S-Glutathione (R03522, EC 2.5.1.18). Catalysed by glutathione S-transferase: CKQ53_12785, CKQ53_15490, CKQ53_15830, CKQ53_16530.
  R-S-Glutathione => R-S-Cysteinylglycine + L-Glutamate. R-S-Glutathione + H2O <=> R-S-Cysteinylglycine + L-Glutamate (R03916, EC 2.3.2.2). Catalysed by gamma-glutamyltranspeptidase / glutathione hydrolase: CKQ53_16090, ggt.
  R-S-Cysteinylglycine => S-Substituted L-cysteine + Glycine. R-S-Cysteinylglycine + H2O <=> S-Substituted L-cysteine + Glycine (R04951, EC 3.4.11.1, 3.4.11.2, 3.4.11.23, 3.4.13.-). Catalysed by leucyl aminopeptidase: CKQ53_07010; aminopeptidase N: CKQ53_12390; dipeptidase D: CKQ53_01430; PepB aminopeptidase: CKQ53_17755.
  Glutathione <=> Cys-Gly + 5-Oxoproline (R11861, EC 4.3.2.7). Catalysed by glutathione-specific gamma-glutamylcyclotransferase: CKQ53_13400.
  NADP+ => NADPH. Isocitrate + NADP+ <=> 2-Oxoglutarate + CO2 + NADPH + H+ (R00267, EC 1.1.1.42). Catalysed by isocitrate dehydrogenase: CKQ53_14635.
  NADP+ => NADPH. 6-Phospho-D-gluconate + NADP+ <=> D-Ribulose 5-phosphate + CO2 + NADPH + H+ (R01528, EC 1.1.1.44). Catalysed by 6-phosphogluconate dehydrogenase: CKQ53_10860.
  NADP+ => NADPH. beta-D-Glucose 6-phosphate + NADP+ <=> D-Glucono-1,5-lactone 6-phosphate + NADPH + H+ (R02736, EC 1.1.1.363, 1.1.1.49). Catalysed by glucose-6-phosphate 1-dehydrogenase: zwf (CKQ53_14830).
  L-Ornithine => Putrescine. L-Ornithine <=> Putrescine + CO2 (R00670, EC 4.1.1.17). Catalysed by ornithine decarboxylase: CKQ53_08900.
  Putrescine => Spermidine. S-Adenosylmethioninamine + Putrescine <=> 5'-Methylthioadenosine + Spermidine (R01920, EC 2.5.1.16). Catalysed by spermidine synthase: CKQ53_00565.
  Cadaverine => Aminopropylcadaverine. S-Adenosylmethioninamine + Cadaverine <=> 5'-Methylthioadenosine + Aminopropylcadaverine (R08359, EC 2.5.1.16). Catalysed by spermidine synthase: CKQ53_00565.

Modules complete in this genome:
  Glutathione biosynthesis, glutamate => glutathione (M00118)
